L-leucine biosynthesis in Oceanimonas doudoroffii

Class: Amino-acid biosynthesis. Proteins placed by automatic annotation (unreviewed entries).

Sub-pathway: L-leucine from 3-methyl-2-oxobutanoate
Step 1 of 4: 2-isopropylmalate synthase (EC 2.3.3.13). Genes: leuA (B6S08_17935, A0A233RAD4), leuA (B6S08_04120, A0A233RH46)
  3-methyl-2-oxobutanoate + acetyl-CoA + H2O = (2S)-2-isopropylmalate + CoA + H(+) [RHEA:21524]
Step 2 of 4: 3-isopropylmalate dehydratase (EC 4.2.1.33). Genes: leuC (B6S08_17925, A0A233RAD3), leuD (B6S08_17920, A0A233RAD6)
  (2R,3S)-3-isopropylmalate = (2S)-2-isopropylmalate [RHEA:32287]
Step 3 of 4: 3-isopropylmalate dehydrogenase (EC 1.1.1.85). Genes: leuB (B6S08_17930, A0A233RAD5)
  (2R,3S)-3-isopropylmalate + NAD(+) = 4-methyl-2-oxopentanoate + CO2 + NADH [RHEA:32271]
Step 4 of 4: branched-chain-amino-acid transaminase (EC 2.6.1.42). Genes: ilvE (B6S08_12085, A0A233RE77)
  L-valine + 2-oxoglutarate = 3-methyl-2-oxobutanoate + L-glutamate [RHEA:24813]
  L-leucine + 2-oxoglutarate = 4-methyl-2-oxopentanoate + L-glutamate [RHEA:18321]
  L-isoleucine + 2-oxoglutarate = (S)-3-methyl-2-oxopentanoate + L-glutamate [RHEA:24801]
